AGORA2 Fusobacterium nucleatum subsp animalis ATCC 51191: Glyoxylate and dicarboxylate metabolism
Organism: Fusobacterium nucleatum subsp animalis ATCC 51191
5 reactions and 4 genes.

reaction | equation | compartment | EC | gene rule | PMID
FORAMD: formamidase | Formamide + H2O -> Formate + Ammonium | cytosol | 3.5.1.49 | - | -
LCARS: lacaldehyde reductase (S-propane-1,2-diol forming) | H+ + (S)-lactaldehyde + NADH <-> (S)-propane-1,2-diol + NAD+ | cytosol | 1.1.1.77 | Fusobacterium_nucleatum_subsp_animalis_ATCC_51191.fna.RAST.CDS.798 | -
PGLYCP: Phosphoglycolate Phosphatase | 2-phosphonatoglycolate(3-) + H2O -> glycolate + phosphate | cytosol | 3.1.3.18 | Fusobacterium_nucleatum_subsp_animalis_ATCC_51191.fna.RAST.CDS.2839 or Fusobacterium_nucleatum_subsp_animalis_ATCC_51191.fna.RAST.CDS.2920 | -
TRSAR: tartronate semialdehyde reductase irreversible | 2-Hydroxy-3-oxopropanoate + H+ + NADH -> D-glycerate + NAD+ | cytosol | - | Fusobacterium_nucleatum_subsp_animalis_ATCC_51191.fna.RAST.CDS.1398 | -
TRSARry: tartronate semialdehyde reductase, NADP | 2-Hydroxy-3-oxopropanoate + H+ + NADPH <-> D-glycerate + NADP+ | cytosol | 1.1.1.60 | Fusobacterium_nucleatum_subsp_animalis_ATCC_51191.fna.RAST.CDS.1398 | -